Organism: Neisseria dentiae. Proteins placed by automatic annotation (unreviewed entries).

Sub-pathway: 2-hydroxy-3-oxobutyl phosphate from D-ribulose 5-phosphate
Step 1 of 1: 3,4-dihydroxy-2-butanone-4-phosphate synthase (EC 4.1.99.12). Genes: ribB (BWD09_00905, A0A1X3DHC0)
  D-ribulose 5-phosphate = (2S)-2-hydroxy-3-oxobutyl phosphate + formate + H(+) [RHEA:18457]

Sub-pathway: 5-amino-6-(D-ribitylamino)uracil from GTP
Step 1 of 4: GTP cyclohydrolase II (EC 3.5.4.25). Genes: ribA (BWD09_06535, A0A1X3DAZ3)
  GTP + 4 H2O = 2,5-diamino-6-hydroxy-4-(5-phosphoribosylamino)-pyrimidine + formate + 2 phosphate + 3 H(+) [RHEA:23704]
Step 2 of 4: diaminohydroxyphosphoribosylaminopyrimidine deaminase (EC 3.5.4.26); 5-amino-6-(5-phosphoribosylamino)uracil reductase (EC 1.1.1.193). Genes: BWD09_08110 (A0A1X3D816)
  2,5-diamino-6-hydroxy-4-(5-phosphoribosylamino)-pyrimidine + H2O + H(+) = 5-amino-6-(5-phospho-D-ribosylamino)uracil + NH4(+) [RHEA:21868]
  5-amino-6-(5-phospho-D-ribitylamino)uracil + NADP(+) = 5-amino-6-(5-phospho-D-ribosylamino)uracil + NADPH + H(+) [RHEA:17845]

Sub-pathway: riboflavin from 2-hydroxy-3-oxobutyl phosphate and 5-amino-6-(D-ribitylamino)uracil
Step 1 of 2: 6,7-dimethyl-8-ribityllumazine synthase (EC 2.5.1.78). Genes: ribH (BWD09_11255, A0A1X3D357)
  (2S)-2-hydroxy-3-oxobutyl phosphate + 5-amino-6-(D-ribitylamino)uracil = 6,7-dimethyl-8-(1-D-ribityl)lumazine + phosphate + 2 H2O + H(+) [RHEA:26152]

Pathway: riboflavin biosynthesis (cofactor biosynthesis) in Neisseria dentiae.
